Glycogen biosynthesis in Aspergillus heteromorphus CBS 117.55

Class: Glycan biosynthesis. Proteins placed by automatic annotation (unreviewed entries).

Member: glycogen(starch) synthase (EC 2.4.1.11). Genes: BO70DRAFT_282372 (A0A317X3G3)
  [(1->4)-alpha-D-glucosyl](n) + UDP-alpha-D-glucose = [(1->4)-alpha-D-glucosyl](n+1) + UDP + H(+) [RHEA:18549]
Other members. Genes: BO70DRAFT_338540 (A0A317W224)
